A KEGG organism pathway
Organism: Comamonas squillarum (Prokaryotes > Bacteria > Betaproteobacteria > Comamonas)
Derived from the reference map by orthology, which does not show that the pathway is active here.
Only part of this genome's gene assignments is listed here.

Reactions:
Phenylpyruvate <=> L-Phenylalanine. L-Phenylalanine + 2-Oxoglutarate <=> Phenylpyruvate + L-Glutamate (R00694, EC 2.6.1.1, 2.6.1.57). Catalysed by aspartate aminotransferase: N4T19_13955; aromatic-amino-acid transaminase: N4T19_05445.
2-Phenylacetamide => Phenylacetic acid. 2-Phenylacetamide + H2O <=> Phenylacetic acid + Ammonia (R02540, EC 3.5.1.4). Catalysed by amidase: N4T19_16635, N4T19_16820.
L-Phenylalanine => 2-Phenylacetamide. L-Phenylalanine + Oxygen <=> 2-Phenylacetamide + CO2 (R00698, EC 1.11.1.21). Catalysed by catalase-peroxidase: katG (N4T19_05550).
L-Phenylalanine => L-Tyrosine. Tetrahydrobiopterin + L-Phenylalanine + Oxygen <=> Dihydrobiopterin + L-Tyrosine + H2O (R01795, EC 1.14.16.1). Catalysed by phenylalanine-4-hydroxylase: phhA (N4T19_19410).

Name of this pathway: Phenylalanine metabolism - Comamonas squillarum
KEGG pathway csqu00360
Class: Metabolism > Amino acid metabolism
